Coenzyme F0 biosynthesis in Streptomyces lunaelactis

Class: Cofactor biosynthesis. Proteins placed by automatic annotation (unreviewed entries).

Member: 5-amino-6-(D-ribitylamino)uracil--L-tyrosine 4-hydroxyphenyl transferase (EC 2.5.1.147); 7,8-didemethyl-8-hydroxy-5-deazariboflavin synthase (EC 4.3.1.32). Genes: fbiC (SLUN_16960, A0A2R4T386)
  5-amino-6-(D-ribitylamino)uracil + L-tyrosine + S-adenosyl-L-methionine = 5-amino-5-(4-hydroxybenzyl)-6-(D-ribitylimino)-5,6-dihydrouracil + 2-iminoacetate + 5'-deoxyadenosine + L-methionine + H(+) [RHEA:55200]
  5-amino-5-(4-hydroxybenzyl)-6-(D-ribitylimino)-5,6-dihydrouracil + S-adenosyl-L-methionine = 7,8-didemethyl-8-hydroxy-5-deazariboflavin + 5'-deoxyadenosine + L-methionine + NH4(+) + H(+) [RHEA:55204]
